# Amino acid metabolism > biosynthesis > aspartate family > aspartate-derived amino acids > methionine > salvage pathway > trifunctional methylthioribulose-1-phosphate dehydratase/enolase/phosphatase (DEP)

Organism: Malus domestica
Source: MapMan bin assignment (PLAZA 5.0)

Genes assigned to this bin (2):
- MD03G1229100
- MD11G1249900

Identifier: 4.1.2.2.6.4.4
Parent bin: Amino acid metabolism > biosynthesis > aspartate family > aspartate-derived amino acids > methionine > salvage pathway
